Fatty acid activation in Olsenella scatoligenes SK9K4
Subsystem of EMBL GEMs Olsenella scatoligenes SK9K4, a genome-scale metabolic model of Olsenella scatoligenes SK9K4. It holds 3 reactions and 1 gene.
The model file names no subsystems; reactions are grouped by the subsystem or pathway that their identifiers have in BiGG, VMH, KEGG or MetaCyc, so a group may be only a fragment of its pathway.

reaction | equation | compartment | EC | gene rule | PMID
FACOAL160: Fatty acid  CoA ligase  hexadecanoate | ATP + CoA + Hexadecanoate (n-C16:0) -> AMP + Palmitoyl-CoA (n-C16:0CoA) + Diphosphate | cytosol | 6.2.1.3 | WP_059053860.1 | -
FACOAL161: Fatty acid  CoA ligase  hexadecenoate | ATP + CoA + Hexadecenoate (n-C16:1) -> AMP + Hexadecenoyl-CoA (n-C16:1CoA) + Diphosphate | cytosol | - | WP_059053860.1 | -
FACOAL181: Fatty acid  CoA ligase  octadecenoate | ATP + CoA + Octadecenoate (n-C18:1) -> AMP + Octadecenoyl-CoA (n-C18:1CoA) + Diphosphate | cytosol | - | WP_059053860.1 | -